MapMan bin: Protein translocation > mitochondrion > outer mitochondrion membrane TOM translocation system > component Tom7
Species: Helianthus annuus
Database: MapMan bin assignment (PLAZA 5.0)
Identifier: 23.2.1.3
Parent bin: Protein translocation > mitochondrion > outer mitochondrion membrane TOM translocation system

Genes assigned to this bin (1):
- HanXRQChr14g0437441
